One subsystem of EMBL GEMs Parafilimonas terrae DSM 28286, a genome-scale metabolic model of Parafilimonas terrae DSM 28286: 3 reactions and 3 genes.
The model file names no subsystems; reactions are grouped by the subsystem or pathway that their identifiers have in BiGG, VMH, KEGG or MetaCyc, so a group may be only a fragment of its pathway.

1. ACP1 FMN, EC 3.1.3.2
   FMN + H2O → Phosphate + Riboflavin  (cytosol)
   Genes: WP_090654159.1

2. GTP cyclohydrolase II
   GTP + 3 H2O → Formate + 2 H+ + Diphosphate + 2 5 Diamino 6 hydroxy 4 5 phosphoribosylamino pyrimidine  (cytosol)
   Genes: WP_090653576.1

3. Diaminohydroxyphosphoribosylaminopyrimidine deaminase
   H+ + H2O + 2 5 Diamino 6 hydroxy 4 5 phosphoribosylamino pyrimidine → 5-Amino-6-(5'-phosphoribosylamino)uracil + Ammonium  (cytosol)
   Genes: WP_090658307.1

Subsystem: Riboflavin metabolism